NADH dehydrogenase in Rhodobiaceae bacterium SMS8

Genome GCA_003330885.1 (Alphaproteobacteria); 15 of 15 orthologous groups present.

- NuoB, NADH:ubiquinone oxidoreductase 20 kD subunit (chain B) or related Fe-S oxidoreductase (COG0377; EC 7.1.1.2): RHODOSMS8_00851 (AWZ00401.1, 189 aa)
  a ubiquinone + NADH + 5 H(+)(in) = a ubiquinol + NAD(+) + 4 H(+)(out)
- NuoD, NADH:ubiquinone oxidoreductase 49 kD subunit (chain D) (COG0649; EC 7.1.1.2): RHODOSMS8_00853 (AWZ00403.1, 392 aa)
  a ubiquinone + NADH + 5 H(+)(in) = a ubiquinol + NAD(+) + 4 H(+)(out)
- NuoK, NADH:ubiquinone oxidoreductase subunit 11 or 4L (chain K) (COG0713; EC 7.1.1.2): RHODOSMS8_00860 (AWZ00410.1, 102 aa)
  a ubiquinone + NADH + 5 H(+)(in) = a ubiquinol + NAD(+) + 4 H(+)(out)
- NuoA, NADH:ubiquinone oxidoreductase subunit 3 (chain A) (COG0838; EC 7.1.1.2): RHODOSMS8_00850 (AWZ00400.1, 121 aa)
  a ubiquinone + NADH + 5 H(+)(in) = a ubiquinol + NAD(+) + 4 H(+)(out)
- NuoJ, NADH:ubiquinone oxidoreductase subunit 6 (chain J) (COG0839; EC 7.1.1.2): RHODOSMS8_00859 (AWZ00409.1, 204 aa)
  a ubiquinone + NADH + 5 H(+)(in) = a ubiquinol + NAD(+) + 4 H(+)(out)
- NuoC, NADH:ubiquinone oxidoreductase 27 kD subunit (chain C) (COG0852; EC 7.1.1.2): RHODOSMS8_00852 (AWZ00402.1, 208 aa)
  a ubiquinone + NADH + 5 H(+)(in) = a ubiquinol + NAD(+) + 4 H(+)(out)
- NuoH, NADH:ubiquinone oxidoreductase subunit 1 (chain H) (COG1005; EC 7.1.1.2): RHODOSMS8_00857 (AWZ00407.1, 340 aa)
  a ubiquinone + NADH + 5 H(+)(in) = a ubiquinol + NAD(+) + 4 H(+)(out)
- NuoN, NADH:ubiquinone oxidoreductase subunit 2 (chain N) (COG1007; EC 7.1.1.2): RHODOSMS8_00863 (AWZ00413.1, 498 aa)
  a ubiquinone + NADH + 5 H(+)(in) = a ubiquinol + NAD(+) + 4 H(+)(out)
- NuoM, NADH:ubiquinone oxidoreductase subunit 4 (chain M) (COG1008; EC 7.1.1.2): RHODOSMS8_00862 (AWZ00412.1, 512 aa)
  a ubiquinone + NADH + 5 H(+)(in) = a ubiquinol + NAD(+) + 4 H(+)(out)
- NuoL, Membrane H+-translocase/NADH:ubiquinone oxidoreductase subunit 5 (chain L)/Multisubunit Na+/H+ antiporter, MnhA subunit (COG1009; EC 7.1.1.2): RHODOSMS8_00861 (AWZ00411.1, 643 aa)
  a ubiquinone + NADH + 5 H(+)(in) = a ubiquinol + NAD(+) + 4 H(+)(out)
- NuoG, NADH dehydrogenase/NADH:ubiquinone oxidoreductase 75 kD subunit (chain G) (COG1034; EC 7.1.1.2): RHODOSMS8_00856 (AWZ00406.1, 687 aa)
  a ubiquinone + NADH + 5 H(+)(in) = a ubiquinol + NAD(+) + 4 H(+)(out)
- NuoI, Formate hydrogenlyase subunit 6/NADH:ubiquinone oxidoreductase 23 kD subunit (chain I) (COG1143; EC 7.1.1.2): RHODOSMS8_00858 (AWZ00408.1, 163 aa)
  a ubiquinone + NADH + 5 H(+)(in) = a ubiquinol + NAD(+) + 4 H(+)(out)
- NuoF, NADH:ubiquinone oxidoreductase, NADH-binding 51 kD subunit (chain F) (COG1894; EC 7.1.1.2): RHODOSMS8_00855 (AWZ00405.1, 431 aa)
  a ubiquinone + NADH + 5 H(+)(in) = a ubiquinol + NAD(+) + 4 H(+)(out)
- NuoE, NADH:ubiquinone oxidoreductase 24 kD subunit (chain E) (COG1905; EC 7.1.1.2): RHODOSMS8_00854 (AWZ00404.1, 202 aa)
  a ubiquinone + NADH + 5 H(+)(in) = a ubiquinol + NAD(+) + 4 H(+)(out)
- NDUFA12, NADH:ubiquinone oxidoreductase NDUFA12 subunit (Leigh syndrome) (COG3761): RHODOSMS8_00731 (AWZ00284.1, 125 aa)
